Peptidoglycan recycling in Rubrivivax rivuli

Class: Cell wall biogenesis. Proteins placed by automatic annotation (unreviewed entries).

Member: anhydro-N-acetylmuramic acid kinase (EC 2.7.1.170). Genes: anmK (EOE66_07270, A0A437RMJ9)
  1,6-anhydro-N-acetyl-beta-muramate + ATP + H2O = N-acetyl-D-muramate 6-phosphate + ADP + H(+) [RHEA:24952]
Member: N-acetylmuramic acid 6-phosphate etherase (EC 4.2.1.126). Genes: murQ (EOE66_01620, A0A437RR79)
  N-acetyl-D-muramate 6-phosphate + H2O = N-acetyl-D-glucosamine 6-phosphate + (R)-lactate [RHEA:26410]
Member: UDP-N-acetylmuramate L-alanyl-gamma-D-glutamyl-meso-2,6-diaminoheptanedioate ligase (EC 6.3.2.45). Genes: mpl (EOE66_08410, A0A437RLU8)
  UDP-N-acetyl-alpha-D-muramate + L-alanyl-gamma-D-glutamyl-meso-2,6-diaminopimelate + ATP = UDP-N-acetyl-alpha-D-muramoyl-L-alanyl-gamma-D-glutamyl-meso-2,6-diaminopimelate + ADP + phosphate + H(+) [RHEA:29563]
Other members. Genes: nagZ (EOE66_16175, A0A437RBR7)
